Malonyl-CoA biosynthesis in Algoriphagus ornithinivorans

Class: Lipid metabolism. Proteins placed by automatic annotation (unreviewed entries).

Sub-pathway: malonyl-CoA from acetyl-CoA
Step 1 of 1: biotin carboxylase (EC 6.3.4.14). Genes: SAMN04488519_110119 (A0A1I5IZ21)
  N(6)-biotinyl-L-lysyl-[protein] + hydrogencarbonate + ATP = N(6)-carboxybiotinyl-L-lysyl-[protein] + ADP + phosphate + H(+) [RHEA:13501]
Step 1 of 1: acetyl-CoA carboxytransferase (EC 2.1.3.15). Genes: accD (SAMN04488519_10420, A0A1I5EQV6), accA (SAMN04488519_11382, A0A1I5JSC6)
  N(6)-carboxybiotinyl-L-lysyl-[protein] + acetyl-CoA = N(6)-biotinyl-L-lysyl-[protein] + malonyl-CoA [RHEA:54728]

Not placed at a step:
Other members. Genes: SAMN04488519_102286 (A0A1I5CIA0)
